Iron-sulfur cluster biosynthesis in Pseudomonas fildesensis

Class: Cofactor biosynthesis. Proteins placed by automatic annotation (unreviewed entries).

Member: cysteine desulfurase (EC 2.8.1.7). Genes: iscS (ACR52_07995, A0A0J8G6F7)
  (sulfur carrier)-H + L-cysteine = (sulfur carrier)-SH + L-alanine [RHEA:43892]
